Lipoprotein biosynthesis (diacylglyceryl transfer) in Frisingicoccus caecimuris

Class: Protein modification. Proteins placed by automatic annotation (unreviewed entries).

Member: phosphatidylglycerol--prolipoprotein diacylglyceryl transferase (EC 2.5.1.145). Genes: lgt (EV212_10816, A0A4R2LEN7)
  L-cysteinyl-[prolipoprotein] + a 1,2-diacyl-sn-glycero-3-phospho-(1'-sn-glycerol) = an S-1,2-diacyl-sn-glyceryl-L-cysteinyl-[prolipoprotein] + sn-glycerol 1-phosphate + H(+) [RHEA:56712]
